Organism: Natrinema pellirubrum DSM 15624. Proteins placed by automatic annotation (unreviewed entries).

Sub-pathway: FAD from FMN
Step 1 of 1: FAD synthase (EC 2.7.7.2). Genes: ribL (C488_06530, L0JNG7), ribL (C488_18770, L0JQV2)
  FMN + ATP + H(+) = FAD + diphosphate [RHEA:17237]

Pathway: FAD biosynthesis (cofactor biosynthesis) in Natrinema pellirubrum DSM 15624.
